A KEGG organism pathway
Organism: Cariama cristata (Red-legged seriema) (Eukaryotes > Animals > Birds > Cariamiformes)
Projected from a reference pathway through KEGG orthologs, so not all of it need apply to this organism.

## Reactions
  UDP-N-acetyl-D-galactosamine + [Protein]-L-serine <=> UDP + Tn antigen (R05907, EC 2.4.1.41). Catalysed by polypeptide N-acetylgalactosaminyltransferase: GALNT12 (104164602), GALNT15 (104168784), GALNT14 (104161450), 104161571, GALNT2 (104161756), GALNT7 (104155482), GALNT16 (104158990), 104162813, GALNT11 (104166784), GALNT8 (104159413), 104159516, GALNT1 (104155848), GALNT3 (104160163), 104168275.
  UDP-D-galactose + Tn antigen <=> UDP + Thomsen-Friedenreich antigen (R05908, EC 2.4.1.122). Catalysed by glycoprotein-N-acetylgalactosamine 3-beta-galactosyltransferase: C1GALT1 (104159858); C1GALT1-specific chaperone 1: C1GALT1C1 (104160707).
  Dolichyl phosphate D-mannose + [Protein]-L-serine <=> Dolichyl phosphate + G13027 (R07620, EC 2.4.1.109). Catalysed by dolichyl-phosphate-mannose-protein mannosyltransferase: POMT1 (104166728), POMT2 (104155135).
  UDP-D-xylose + G13051 <=> UDP + G03532 (R09290, EC 2.4.2.42). Catalysed by UDP-D-xylose:beta-D-glucoside alpha-1,3-D-xylosyltransferase: GXYLT2 (104167687), GXYLT1 (104160017).
  GDP-L-fucose + [Protein]-L-serine <=> GDP + G13052 (R09295, EC 2.4.1.221). Catalysed by peptide-O-fucosyltransferase: POFUT2 (104154590), POFUT1 (104154733).
  UDP-N-acetyl-D-glucosamine + G13052 <=> UDP + G13053 (R09296, EC 2.4.1.222). Catalysed by fringe: RFNG (104165081), LFNG (104159202), MFNG (104163981).
  CMP-N-acetylneuraminate + G13054 <=> CMP + G05914 (R09297, EC 2.4.3.6). Catalysed by N-acetyllactosaminide alpha-2,3-sialyltransferase (sialyltransferase 6): ST3GAL3 (104165549).
  CMP-N-acetylneuraminate + G13054 <=> CMP + G10982 (R09298, EC 2.4.3.1). Catalysed by beta-galactoside alpha-2,6-sialyltransferase (sialyltransferase 1): ST6GAL1 (104158627); beta-galactoside alpha-2,6-sialyltransferase (sialyltransferase 2): ST6GAL2 (104162242).
  UDP-D-galactose + G13053 <=> UDP + G13054 (R09299, EC 2.4.1.-). Catalysed by beta-1,4-galactosyltransferase 1: B4GALT1 (104155887); beta-1,4-galactosyltransferase 3: B4GALT3 (104165246).
  UDP-N-acetyl-D-glucosamine + [Protein]-L-serine <=> UDP + G12573 (R09304, EC 2.4.1.255). Catalysed by protein O-GlcNAc transferase: OGT (104160870); EGF domain-specific O-GlcNAc transferase: EOGT (104154578).
  UDP-D-glucose + [Protein]-L-serine <=> UDP + G13051 (R09315, EC 2.4.1.376). Catalysed by EGF-domain serine glucosyl/xylosyltransferase: POGLUT1 (104154964).
  UDP-D-glucose + G13052 <=> UDP + G10981 (R09316, EC 2.4.1.-). Catalysed by UDP-glucose:O-linked fucose beta-1,3-glucosyltransferase: B3GLCT (104154510).
  UDP-D-xylose + G03532 <=> UDP + G10913 (R12637, EC 2.4.2.62). Catalysed by xylosyl alpha-1,3-xylosyltransferase: XXYLT1 (104161474).

This pathway is Other types of O-glycan biosynthesis - Cariama cristata (Red-legged seriema).
KEGG pathway ccri00514
Class: Metabolism > Glycan biosynthesis and metabolism

O-linked glycosylation is the attachment of monosaccharides to the hydroxyl groups of amino acids, mostly serine and threonine, and is found in eukaryotes, archaea and bacteria. O-glycans exhibit diverse types of modifications where the innermost monosaccharide is N-acetylgalactosamine (map00512), mannose in mammals (map00515), and others (this map) including N-acetylglucosamine, fucose, glucose, galactose, mannose in yeast and arabinose in plants.
